L-tryptophan biosynthesis in Streptomyces roseirectus

Class: Amino-acid biosynthesis. Proteins placed by automatic annotation (unreviewed entries).

Sub-pathway: L-tryptophan from chorismate
Step 1 of 5: anthranilate synthase (EC 4.1.3.27). Genes: trpE (IAG44_29990, A0A7H0IKE1)
  chorismate + L-glutamine = anthranilate + pyruvate + L-glutamate + H(+) [RHEA:21732]
Step 2 of 5: anthranilate phosphoribosyltransferase (EC 2.4.2.18). Genes: trpD (IAG44_29465, A0A7H0IK44)
  N-(5-phospho-beta-D-ribosyl)anthranilate + diphosphate = 5-phospho-alpha-D-ribose 1-diphosphate + anthranilate [RHEA:11768]
Step 3 of 5: phosphoribosylanthranilate isomerase (EC 5.3.1.24); 1-(5-phosphoribosyl)-5-[(5-phosphoribosylamino)methylideneamino]imidazole-4-carboxamide isomerase (EC 5.3.1.16). Genes: priA (IAG44_29955, A0A7H0IKD4)
  N-(5-phospho-beta-D-ribosyl)anthranilate = 1-(2-carboxyphenylamino)-1-deoxy-D-ribulose 5-phosphate [RHEA:21540]
  1-(5-phospho-beta-D-ribosyl)-5-[(5-phospho-beta-D-ribosylamino)methylideneamino]imidazole-4-carboxamide = 5-[(5-phospho-1-deoxy-D-ribulos-1-ylimino)methylamino]-1-(5-phospho-beta-D-ribosyl)imidazole-4-carboxamide [RHEA:15469]
Step 4 of 5: indole-3-glycerol-phosphate synthase (EC 4.1.1.48). Genes: trpC (IAG44_00300, A0A7H0I5K6), trpC (IAG44_30010, A0A7H0IKE5)
  1-(2-carboxyphenylamino)-1-deoxy-D-ribulose 5-phosphate + H(+) = (1S,2R)-1-C-(indol-3-yl)glycerol 3-phosphate + CO2 + H2O [RHEA:23476]
Step 5 of 5: tryptophan synthase (EC 4.2.1.20). Genes: trpA (IAG44_04925, A0A7H0I7U4), trpB (IAG44_30015, A0A7H0IKE6), trpA (IAG44_30020, A0A7H0IKE7)
  (1S,2R)-1-C-(indol-3-yl)glycerol 3-phosphate + L-serine = D-glyceraldehyde 3-phosphate + L-tryptophan + H2O [RHEA:10532]
